MapMan bin: Phytohormone action > auxin > biosynthesis > indole-3-acetamide (IAM) pathway > indole-3-acetamide hydrolase
Species: Schrenkiella parvula
Database: MapMan bin assignment (PLAZA 5.0)
Identifier: 11.2.1.2.1
Parent bin: Phytohormone action > auxin > biosynthesis > indole-3-acetamide (IAM) pathway

Genes assigned to this bin (1):
- Sp1g07590
